Carbohydrate metabolism

Organism: Jatropha curcas
Source: Plant Reactome R-JCU-2883407; GO: carbohydrate metabolic process (GO:0005975)

Inferred computationally, by protein orthology, from the curated rice pathway; names of forms and residue numbers follow that pathway's proteins.

Parent pathway: Metabolism and regulation
Child pathways:
- CMP-KDO biosynthesis II (from D-arabinose 5-phosphate)
- Cytosolic glycolysis
- Plastid glycolysis
- Calvin cycle
- Dolichyl-diphosphooligosaccharide biosynthesis
- Stachyose biosynthesis
- Cellulose biosynthesis
- Starch biosynthesis
- Sucrose biosynthesis
- GDP-D-rhamnose biosynthesis
- GDP-L-fucose biosynthesis I (from GDP-D-mannose)
- GDP-mannose metabolism
- Peptidoglycan biosynthesis I
- UDP-D-glucuronate biosynthesis (from myo-inositol)
- UDP-D-xylose biosynthesis
- UDP-L-arabinose biosynthesis and transport
- UDP-D-apiose biosynthesis
- Fructan biosynthesis
- Galactose degradation II
- Glycerol degradation I
- Mannose degradation
- Trehalose biosynthesis I
- Trehalose degradation II
- Xylan biosynthesis
- Xyloglucan biosynthesis
- Xylogalacturonan biosynthesis
- Xylose degradation

Participating genes (sub-pathways included) (140): JcCA0008331.10, JcCA0020831.30, JcCA0022221.30, JcCA0029141.10, JcCA0029471.20, JcCA0042771.10, JcCA0043061.10, JcCA0043071.20, JcCA0043431.10, JcCA0045571.10, JcCA0065711.10, JcCA0065831.10, JcCA0066031.10, JcCA0071051.10, JcCA0073191.10, JcCA0073421.10, JcCA0078541.10, JcCA0079871.10, JcCA0080591.10, JcCA0081101.10, JcCA0101091.10, JcCA0111501.10, JcCA0116741.10, JcCA0123391.10, JcCA0131991.10, JcCA0132071.10, JcCA0133471.10, JcCA0136741.10, JcCA0139011.10, JcCA0144291.10, JcCA0144801.10, JcCA0145841.20, JcCA0146871.10, JcCA0147561.10, JcCA0148171.10, JcCA0149671.20, JcCA0152521.10, JcCA0153141.20, JcCA0154651.20, JcCA0155041.10, JcCA0155101.20, JcCA0215901.10, JcCA0220511.20, JcCA0225801.10, JcCA0249291.10, JcCA0255301.10, JcCA0261901.10, JcCA0268581.10, JcCA0270671.10, JcCA0277831.10, JcCA0284011.10, JcCA0291601.10, JcCA0294231.20, JcCA0296911.10, JcCA0298021.20, JcCA0299701.10, JcCA0300681.10, JcCA0301151.10, JcCA0302821.10, JcCA0304841.20, JcCA0305691.20, JcCA0307051.10, JcCA0308971.10, JcCA0309221.10, JcCA0312361.20, JcCA0313071.10, JcCB0001131.20, JcCB0007071.20, JcCB0015511.10, JcCB0017651.10, JcCB0018211.10, JcCB0019281.10, JcCB0026071.10, JcCB0027041.20, JcCB0030781.10, JcCB0034881.10, JcCB0035061.20, JcCB0036891.10, JcCB0036911.20, JcCB0044641.10, JcCB0050341.10, JcCB0050421.10, JcCB0058331.20, JcCB0058551.20, JcCB0059731.10, JcCB0060001.10, JcCB0060481.10, JcCB0083891.10, JcCB0086571.10, JcCB0087221.20, JcCB0095931.20, JcCB0097441.10, JcCB0100701.10, JcCB0106871.10, JcCB0113601.10, JcCB0122531.10, JcCB0126561.10, JcCB0131991.10, JcCB0136381.10, JcCB0144511.10, JcCB0148401.10, JcCB0150481.20, JcCB0167931.10, JcCB0170441.10, JcCB0186601.20, JcCB0187031.10, JcCB0190821.10, JcCB0191431.10, JcCB0199171.10, JcCB0229861.10, JcCB0261921.10, JcCB0270661.10, JcCB0283941.10, JcCB0302981.10, JcCB0329751.10, JcCB0335551.10, JcCB0336411.10, JcCB0342561.10, JcCB0347911.10, JcCB0375591.10, JcCB0384311.10, JcCB0398861.10, JcCB0423521.10, JcCB0426021.10, JcCB0428411.10, JcCB0429731.20, JcCB0454241.10, JcCB0461221.10, JcCB0487491.10, JcCB0496181.10, JcCB0538041.10, JcCB0551271.10, JcCB0575581.10, JcCB0579241.10, JcCB0582061.10, JcCB0652571.10, JcCB0693201.10, JcCB0700881.10, JcCB0703101.10, JcCD0055167.10